Malonyl-CoA biosynthesis in Candidatus Hoaglandella endobia

Class: Lipid metabolism. Proteins placed by automatic annotation (unreviewed entries).

Sub-pathway: malonyl-CoA from acetyl-CoA
Step 1 of 1: biotin carboxylase (EC 6.3.4.14). Genes: accC (TPER_HE00546, A0A143WUK4)
  N(6)-biotinyl-L-lysyl-[protein] + hydrogencarbonate + ATP = N(6)-carboxybiotinyl-L-lysyl-[protein] + ADP + phosphate + H(+) [RHEA:13501]
Step 1 of 1: acetyl-CoA carboxytransferase (EC 2.1.3.15). Genes: accA (TPER_HE00336, A0A143WUI9), accD (TPER_HE00267, A0A143WWB2)
  N(6)-carboxybiotinyl-L-lysyl-[protein] + acetyl-CoA = N(6)-biotinyl-L-lysyl-[protein] + malonyl-CoA [RHEA:54728]
